Monobactam biosynthesis - Drechmeria coniospora
KEGG pathway dcon00261
Organism: Drechmeria coniospora (Eukaryotes > Fungi > Ascomycetes > Sordariomycetes)
Derived from the reference map by orthology, which does not show that the pathway is active here.
Class: Metabolism > Biosynthesis of other secondary metabolites

Reactions
Sulfate => Adenylyl sulfate. ATP + Sulfate <=> Diphosphate + Adenylyl sulfate (R00529, EC 2.7.7.4). Catalysed by sulfate adenylyltransferase: DCS_00953 (63713596).

Other genes on the map
DCS_01071 (63713714): (RefSeq) aspartate-semialdehyde dehydrogenase [K00133; EC 1.2.1.11]
